Organism: Yamadazyma tenuis ATCC 10573. Proteins placed by automatic annotation (unreviewed entries).

Sub-pathway: glycerone phosphate from glycerol (oxidative route)
Step 2 of 2: glycerone kinase (EC 2.7.1.29); triokinase (EC 2.7.1.28). Genes: CANTEDRAFT_97792 (G3B3T3), CANTEDRAFT_109630 (G3BA87)
  dihydroxyacetone + ATP = dihydroxyacetone phosphate + ADP + H(+) [RHEA:15773]
  D-glyceraldehyde + ATP = D-glyceraldehyde 3-phosphate + ADP + H(+) [RHEA:13941]

Pathway: glycerol fermentation (polyol metabolism) in Yamadazyma tenuis ATCC 10573.
